EMBL GEMs Thermus arciformis CGMCC 1 6992: genome-scale metabolic model of Thermus arciformis CGMCC 1 6992
Built automatically with CarveMe from the RefSeq genome (Machado et al. 2018, PMID 30192979).

The model has 1269 reactions, 932 metabolites and 605 genes. Metabolites by compartment: cytosol 749, periplasm 100, extracellular space 83.
The model file names no subsystems; reactions are grouped by the subsystem or pathway that their identifiers have in BiGG, VMH, KEGG or MetaCyc, so a group may be only a fragment of its pathway.

Subsystems (reactions, genes):
- Cofactor and Prosthetic Group Biosynthesis: 114, 90
- Cell Envelope Biosynthesis: 102, 33
- Glycerophospholipid metabolism: 99, 12
- Exchange and demand reactions: 89, 0
- Nucleotide Salvage Pathway: 83, 42
- Alternate Carbon Metabolism: 69, 53
- Transport, Inner Membrane: 66, 30
- Membrane Lipid Metabolism: 49, 21
- Transport: 44, 34
- Inorganic Ion Transport and Metabolism: 37, 18
- Arginine and proline metabolism: 33, 35
- Purine and Pyrimidine Biosynthesis: 24, 22
- Transport, extracellular: 22, 12
- Glycolysis / Gluconeogenesis: 21, 34
- Tyrosine, Tryptophan, and Phenylalanine Metabolism: 21, 23
- Transport, Outer Membrane Porin: 20, 0
- Valine, leucine, and isoleucine metabolism: 18, 14
- Methionine Metabolism: 18, 10
- Murein Recycling: 17, 7
- Reactions with no subsystem: 17, 10
- Citric Acid Cycle: 13, 20
- Amino Acid Metabolism: 12, 11
- Oxidative Phosphorylation: 12, 18
- Vitamins and Cofactor Biosynthesis: 11, 10
- Threonine and Lysine Metabolism: 11, 12
- Cysteine Metabolism: 10, 7
- Glycine and Serine Metabolism: 9, 10
- Histidine metabolism: 9, 12
- Nucleotides and nucleic acids: 8, 4
- Folate Metabolism: 8, 6
- Pentose phosphate pathway: 8, 7
- Amino acids and related molecules: 7, 5
- Valine, leucine and isoleucine degradation: 7, 7
- Anaplerotic Reactions: 7, 9
- 4 hydroxyphenylacetate catabolism: 6, 6
- Galactose metabolism: 6, 2
- Lipids: 6, 5
- Alanine and Aspartate Metabolism: 6, 7
- Lysine metabolism: 6, 6
- Pyrimidine metabolism: 6, 5
- Central Metabolism: 6, 8
- NAD Metabolism: 6, 4
- Aromatic Compounds Degradation, B Ketoadipate pathway: 5, 3
- Pyruvate metabolism: 5, 8
- Carbohydrates and related molecules: 5, 3
- Murein Biosynthesis: 5, 3
- Methylglyoxal Metabolism: 4, 5
- Glyoxylate and dicarboxylate metabolism: 4, 6
- Nitrogen metabolism: 4, 2
- Tyrosine metabolism: 3, 3
- Fatty Acid Degradation: 3, 5
- Riboflavin metabolism: 3, 2
- Nucleotide Metabolism: 3, 3
- TCA cycle: 3, 5
- Sulfur metabolism: 3, 1
- Energy Metabolism: 3, 5
- Purine metabolism: 3, 3
- Folate biosynthesis: 3, 2
- Fatty acid activation: 3, 3
- Glutamate metabolism: 3, 3
- Mannan Metabolism: 3, 1
- Transport, Outer Membrane: 2, 0
- Propanoate metabolism: 2, 2
- Nucleotides: 2, 2
- Tryptophan metabolism: 2, 3
- Glycine, serine and threonine metabolism: 2, 5
- Fructose and mannose metabolism: 2, 3
- Respiratory chain: 2, 0
- Glycine, serine, alanine, and threonine metabolism: 2, 2
- Mannitol Metabolism: 2, 1
- Biomass and maintenance functions: 2, 2
- Gluconeogenesis: 2, 2
- Respiration: 2, 1
- Aromatic Compound degradation: 2, 1
- Benzoate degradation: 1, 1
- Pyruvate Met: 1, 1
- Thiamine metabolism: 1, 1
- IMP Biosynthesis: 1, 2
- Redox Metabolism: 1, 1
- Other Amino Acid Metabolism: 1, 1
- Lysine biosynthesis: 1, 0
- UTP/CTP de novo Synthesis: 1, 1
- Wood Ljungadhl Pathway: 1, 1
- Phosphate and sulfur: 1, 0
- Membrane bioenergetics: 1, 1
- Butanoate metabolism: 1, 0
- Citrate cycle (TCA cycle): 1, 1
- Starch and sucrose metabolism: 1, 2
- Polyprenyl Metabolism: 1, 1
- Terpenoid backbone biosynthesis: 1, 1
- Photosynthesis: 1, 1
- 1 2 Propanediol Catabolism: 1, 0
- Nicotinate and nicotinamide metabolism: 1, 1
- Channel-type facilitator: 1, 0
- Other: 1, 0
- Photorespiration/Glyoxylate Degredation: 1, 0
- Aromatic Acid Breakdown: 1, 0
- Calvin cycle/Pentose phosphate pathway: 1, 1
- ATP-driven transport: 1, 3
- Carbon fixation: 1, 2
- Secondary transporters: 1, 1
- Cofactor Metabolism: 1, 0
- Alanine, aspartate and glutamate metabolism: 1, 1
- Oxidoreduction of electron transfer metabolites: 1, 1
- Cofactor and Prosthetic Group Metabolism: 1, 3
- Aminosugar metabolism: 1, 1

Biomass reaction Biomass reaction: 0.000215957 10-Formyltetrahydrofolate + 0.497466 L-Alanine + 0.000215957 S-Adenosyl-L-methionine + 0.286451 L-Arginine + 0.233442 L-Asparagine + 0.233442 L-Aspartate + 52.4155 ATP + 0.00504062 Calcium + 0.00504062 Chloride + 0.000557809 Coenzyme A + 9.68419e-05 Co2+ + 0.129292 CTP + 0.000686609 Cu2+ + 0.0886878 L-Cysteine + 0.0253397 DATP + 0.0261638 DCTP + 0.0261638 DGTP + 0.0253397 DTTP + 0.000215957 Flavin adenine dinucleotide oxidized + 0.00650293 Fe2+ + 0.00756142 Fe3+ + 0.254849 L-Glutamine + 0.254849 L-Glutamate + 0.59329 Glycine + 0.208303 GTP + 47.0666 H2O + 0.0917461 L-Histidine + 0.281354 L-Isoleucine + 0.189029 Potassium + 0.436303 L-Leucine + 0.332324 L-Lysine + 0.148832 L-Methionine + 0.00840103 Magnesium + 0.000215957 5,10-Methylenetetrahydrofolate + 0.000669178 Mn2+ + 9.68419e-05 Menaquinol 8 + 0.00177318 Nicotinamide adenine dinucleotide + 0.000432883 Nicotinamide adenine dinucleotide phosphate + 0.179414 L-Phenylalanine + 0.214074 L-Proline + 0.000215957 Pyridoxal 5'-phosphate + 0.000215957 Riboflavin + 0.208977 L-Serine + 0.004201 Sulfate + 0.000215957 5,6,7,8-Tetrahydrofolate + 0.000215957 Thiamine diphosphate + 0.245675 L-Threonine + 0.0550478 L-Tryptophan + 0.133541 L-Tyrosine + 0.0968419 Undecaprenyl-diphospho-N-acetylmuramoyl-(N-acetylglucosamine)-L-ala-D-glu-meso-2,6-diaminopimeloyl-D-ala-D-ala + 0.139553 UTP + 0.409798 L-Valine + 0.000330231 Zinc => 52.2462 ADP + 52.2462 H+ + 52.242 Phosphate + 0.749462 Diphosphate